Organism: Homo sapiens
Category: Disease

## Description
Short Chain Acyl CoA Dehydrogenase Deficiency (SCAD Deficiency) is caused by mutation in the gene encoding short-chain acyl-CoA dehydrogenase, an enzyme which normally breaks down short chain fatty acids. SCADD causes accumulation of ammonia in blood; butyrylcarnitine(C4) in plasma; adipic acid, butyrylglycine, ethylmalonic acid; hexanoylglycine and methylsuccinic acid in urine. Symptoms include hypoglycemia, hypotonia, microcephaly, failure to thrive, lactic acidosis, peripheral neuropathy, and vomiting.

## Reactions among these elements
1. 3-Hydroxybutyryl-CoA <=> Crotonoyl-CoA + Water; catalysed by Enoyl-CoA hydratase, mitochondrial (ECHS1)
2. 3-Hydroxybutyryl-CoA + NAD <=> Acetoacetyl-CoA + NADH + Hydrogen Ion; catalysed by Trifunctional enzyme, mitochondrial (HADHA, HADHB)
3. 3-Hydroxydecanoyl-CoA + NAD <=> 3-Oxodecanoyl-CoA + Hydrogen Ion + NADH; catalysed by Trifunctional enzyme, mitochondrial (HADHA, HADHB)
4. 3-Hydroxydecanoyl-CoA <=> (2E)-Decenoyl-CoA + Water; catalysed by Enoyl-CoA hydratase, mitochondrial (ECHS1), Trifunctional enzyme, mitochondrial (HADHA, HADHB)
5. 3-Hydroxydodecanoyl-CoA + NAD <=> 3-Oxododecanoyl-CoA + NADH + Hydrogen Ion; catalysed by Trifunctional enzyme, mitochondrial (HADHA, HADHB)
6. 3-Hydroxydodecanoyl-CoA => (2E)-Tetradecenoyl-CoA + Water; catalysed by Enoyl-CoA hydratase, mitochondrial (ECHS1)
7. 3-Hydroxyhexadecanoyl-CoA + NAD <=> 3-Oxohexadecanoyl-CoA + NADH + Hydrogen Ion; catalysed by Trifunctional enzyme, mitochondrial (HADHA, HADHB)
8. 3-Hydroxyhexadecanoyl-CoA <=> (2E)-Hexadecenoyl-CoA + Water; catalysed by Enoyl-CoA hydratase, mitochondrial (ECHS1), Trifunctional enzyme, mitochondrial (HADHA, HADHB)
9. 3-Hydroxyhexanoyl-CoA + NAD <=> 3-Oxohexanoyl-CoA + NADH + Hydrogen Ion; catalysed by Trifunctional enzyme, mitochondrial (HADHA, HADHB)
10. 3-Hydroxyhexanoyl-CoA <=> (2E)-Hexenoyl-CoA + Water; catalysed by Enoyl-CoA hydratase, mitochondrial (ECHS1)
11. 3-Hydroxyoctanoyl-CoA + NAD <=> 3-Oxooctanoyl-CoA + Hydrogen Ion + NADH; catalysed by Trifunctional enzyme, mitochondrial (HADHA, HADHB)
12. 3-Hydroxyoctanoyl-CoA <=> (2E)-Octenoyl-CoA + Water; catalysed by Enoyl-CoA hydratase, mitochondrial (ECHS1), Trifunctional enzyme, mitochondrial (HADHA, HADHB)
13. 3-Hydroxytetradecanoyl-CoA + NAD <=> 3-Oxotetradecanoyl-CoA + NADH + Hydrogen Ion; catalysed by Trifunctional enzyme, mitochondrial (HADHA, HADHB)
14. 3-Hydroxytetradecanoyl-CoA <=> (2E)-Tetradecenoyl-CoA + Water; catalysed by Enoyl-CoA hydratase, mitochondrial (ECHS1), Trifunctional enzyme, mitochondrial (HADHA, HADHB)
15. Octanoyl-CoA + Acetyl-CoA <=> 3-Oxodecanoyl-CoA + Coenzyme A; catalysed by Acetyl-CoA acyltransferase (ACAA2), 3-ketoacyl-CoA thiolase, mitochondrial (ACAA2), Trifunctional enzyme, mitochondrial (HADHA, HADHB)
16. Decanoyl-CoA + Acetyl-CoA => 3-Oxododecanoyl-CoA + Coenzyme A; catalysed by Acetyl-CoA acyltransferase (ACAA2), 3-ketoacyl-CoA thiolase, mitochondrial (ACAA2), Trifunctional enzyme, mitochondrial (HADHA, HADHB)
17. Tetradecanoyl-CoA  + Acetyl-CoA <=> 3-Oxohexadecanoyl-CoA + Coenzyme A; catalysed by Acetyl-CoA acyltransferase (ACAA2), 3-ketoacyl-CoA thiolase, mitochondrial (ACAA2), Trifunctional enzyme, mitochondrial (HADHA, HADHB), Acetyl-CoA acetyltransferase, mitochondrial
18. Acetyl-CoA + Butyryl-CoA => 3-Oxohexanoyl-CoA + Coenzyme A; catalysed by Acetyl-CoA acyltransferase (ACAA2), 3-ketoacyl-CoA thiolase, mitochondrial (ACAA2), Acetyl-CoA acetyltransferase, mitochondrial (ACAT1)
19. Acetyl-CoA + Hexanoyl-CoA <=> 3-Oxooctanoyl-CoA + Coenzyme A; catalysed by Acetyl-CoA acyltransferase (ACAA2), 3-ketoacyl-CoA thiolase, mitochondrial (ACAA2), Trifunctional enzyme, mitochondrial (HADHA, HADHB)
20. Lauroyl-CoA + Acetyl-CoA => 3-Oxotetradecanoyl-CoA + Coenzyme A; catalysed by Acetyl-CoA acyltransferase (ACAA2), 3-ketoacyl-CoA thiolase, mitochondrial (ACAA2), Trifunctional enzyme, mitochondrial (HADHA, HADHB)
21. 2 Acetyl-CoA <=> Acetoacetyl-CoA + Coenzyme A; catalysed by Acetyl-CoA acetyltransferase, mitochondrial (ACAT1), 3-ketoacyl-CoA thiolase, mitochondrial (ACAA2)
22. 2 Acetyl-CoA <=> Acetoacetyl-CoA; catalysed by Acetyl-CoA acetyltransferase, mitochondrial (ACAT1)
23. Glutaryl-CoA => Crotonoyl-CoA + Carbon dioxide; catalysed by Glutaryl-CoA dehydrogenase, mitochondrial (GCDH)
24. Butyryl-CoA + electron-transfer flavoprotein <=> Crotonoyl-CoA + Reduced electron-transfer flavoprotein; catalysed by Short-chain specific acyl-CoA dehydrogenase, mitochondrial (ACADS), Short/branched chain specific acyl-CoA dehydrogenase, mitochondrial (ACADSB), Medium-chain specific acyl-CoA dehydrogenase, mitochondrial (ACADM), Long-chain specific acyl-CoA dehydrogenase, mitochondrial (ACADL)
25. Tetradecanoyl-CoA  + electron-transfer flavoprotein => (2E)-Tetradecenoyl-CoA + Reduced electron-transfer flavoprotein; catalysed by Long-chain specific acyl-CoA dehydrogenase, mitochondrial (ACADL), Medium-chain specific acyl-CoA dehydrogenase, mitochondrial (ACADM)
26. Decanoyl-CoA + electron-transfer flavoprotein => (2E)-Decenoyl-CoA + Reduced electron-transfer flavoprotein; catalysed by Long-chain specific acyl-CoA dehydrogenase, mitochondrial (ACADL), Medium-chain specific acyl-CoA dehydrogenase, mitochondrial (ACADM)
27. Octanoyl-CoA + electron-transfer flavoprotein => (2E)-Octenoyl-CoA + Reduced electron-transfer flavoprotein; catalysed by Long-chain specific acyl-CoA dehydrogenase, mitochondrial (ACADL), Medium-chain specific acyl-CoA dehydrogenase, mitochondrial (ACADM)
28. Hexanoyl-CoA + electron-transfer flavoprotein => (2E)-Hexenoyl-CoA + Reduced electron-transfer flavoprotein; catalysed by Long-chain specific acyl-CoA dehydrogenase, mitochondrial (ACADL), Medium-chain specific acyl-CoA dehydrogenase, mitochondrial (ACADM), Short/branched chain specific acyl-CoA dehydrogenase, mitochondrial (ACADSB), Short-chain specific acyl-CoA dehydrogenase, mitochondrial (ACADS)
29. Lauroyl-CoA + electron-transfer flavoprotein => (2E)-Tetradecenoyl-CoA + Reduced electron-transfer flavoprotein; catalysed by Long-chain specific acyl-CoA dehydrogenase, mitochondrial (ACADL), Medium-chain specific acyl-CoA dehydrogenase, mitochondrial (ACADM)
30. Lauroyl-CoA + electron-transfer flavoprotein => (2E)-Decenoyl-CoA + Reduced electron-transfer flavoprotein; catalysed by Long-chain specific acyl-CoA dehydrogenase, mitochondrial (ACADL), Medium-chain specific acyl-CoA dehydrogenase, mitochondrial (ACADM)
31. Glutaryl-CoA + electron-transfer flavoprotein => Crotonoyl-CoA + Reduced electron-transfer flavoprotein + Carbon dioxide; catalysed by Glutaryl-CoA dehydrogenase, mitochondrial (GCDH)

## Proteins
Carnitine O-palmitoyltransferase 2, mitochondrial (CPT2, P23786); Enoyl-CoA hydratase, mitochondrial (ECHS1, P30084); Trifunctional enzyme subunit alpha, mitochondrial (HADHA, P40939); Trifunctional enzyme subunit beta, mitochondrial (HADHB, P55084); 3-ketoacyl-CoA thiolase, mitochondrial (ACAA2, P42765); Carnitine O-palmitoyltransferase 1, liver isoform (CPT1A, P50416); Long-chain-fatty-acid--CoA ligase 1 (ACSL1, P33121); Long-chain specific acyl-CoA dehydrogenase, mitochondrial (ACADL, P28330); Medium-chain specific acyl-CoA dehydrogenase, mitochondrial (ACADM, P11310); Short/branched chain specific acyl-CoA dehydrogenase, mitochondrial (ACADSB, P45954); Short-chain specific acyl-CoA dehydrogenase, mitochondrial (ACADS, P16219); Acetyl-CoA acetyltransferase, mitochondrial (ACAT1, P24752); Glutaryl-CoA dehydrogenase, mitochondrial (GCDH, Q92947); Very long-chain specific acyl-CoA dehydrogenase, mitochondrial (ACADVL, P49748)

## Compounds and other labels in the diagram
(2E)-Decenoyl-CoA; (2E)-Hexadecenoyl-CoA; (2E)-Hexenoyl-CoA; (2E)-Octenoyl-CoA; (2E)-Tetradecenoyl-CoA; 3-Hydroxybutyryl-CoA; 3-Hydroxydecanoyl-CoA; 3-Hydroxydodecanoyl-CoA; 3-Hydroxyhexadecanoyl-CoA; 3-Hydroxyhexanoyl-CoA; 3-Hydroxyoctanoyl-CoA; 3-Hydroxytetradecanoyl-CoA; 3-Oxodecanoyl-CoA; 3-Oxododecanoyl-CoA; 3-Oxohexadecanoyl-CoA; 3-Oxohexanoyl-CoA; 3-Oxooctanoyl-CoA; 3-Oxotetradecanoyl-CoA; Acetoacetyl-CoA; Acetyl-CoA; Adenosine monophosphate; Adenosine triphosphate; Butyryl-CoA; Carbon dioxide; Coenzyme A; Crotonoyl-CoA; Decanoyl-CoA; electron-transfer flavoprotein; Elongation; FAD; Fatty acid; Glutaryl-CoA; Hexanoyl-CoA; Hydrogen Ion; L-Carnitine; L-Palmitoylcarnitine; Lauroyl-CoA; Magnesium; NAD; NADH; Octanoyl-CoA; Palmitic acid; Pyrophosphate; Reduced electron-transfer flavoprotein; Tetradecanoyl-CoA ; Water

## References
PMID 1635815, PMID 7776094, PMID 11134486, PMID 2808706, PMID 19047759, PMID 9600456, PMID 1988962, PMID 1961767, PMID 9073515, PMID 25125611, PMID 26000322, PMID 8135828, PMID 7918661

Pathway: Short-Chain Acyl-CoA Dehydrogenase Deficiency (SCAD Deficiency) (SMP0125738)